# Folate biosynthesis - Treponema sp. OMZ 838
KEGG pathway trm00790
Organism: Treponema sp. OMZ 838 (Prokaryotes > Bacteria > Spirochaetota > Treponema)
Derived from the reference map by orthology, which does not show that the pathway is active here.
Class: Metabolism > Metabolism of cofactors and vitamins

## Reactions
6-(Hydroxymethyl)-7,8-dihydropterin => 6-Hydroxymethyl-7,8-dihydropterin diphosphate. ATP + 6-(Hydroxymethyl)-7,8-dihydropterin <=> AMP + 6-Hydroxymethyl-7,8-dihydropterin diphosphate (R03503, EC 2.7.6.3). Catalysed by 2-amino-4-hydroxy-6-hydroxymethyldihydropteridine diphosphokinase: JO41_01110.
6-(Hydroxymethyl)-7,8-dihydropterin => Dihydropteroate. 6-(Hydroxymethyl)-7,8-dihydropterin + 4-Aminobenzoate <=> Dihydropteroate + H2O (R03066, EC 2.5.1.15). Catalysed by dihydropteroate synthase: JO41_12665.
6-Hydroxymethyl-7,8-dihydropterin diphosphate => Dihydropteroate. 6-Hydroxymethyl-7,8-dihydropterin diphosphate + 4-Aminobenzoate <=> Diphosphate + Dihydropteroate (R03067, EC 2.5.1.15). Catalysed by dihydropteroate synthase: JO41_12665.
